Glycolysis in Moorena producens 3L

Class: Carbohydrate degradation. Proteins placed by automatic annotation (unreviewed entries).

Sub-pathway: D-glyceraldehyde 3-phosphate and glycerone phosphate from D-glucose
Step 2 of 4: glucose-6-phosphate isomerase (EC 5.3.1.9). Genes: pgi (LYNGBM3L_22040, F4XME1)
  alpha-D-glucose 6-phosphate = beta-D-fructose 6-phosphate [RHEA:11816]
Step 3 of 4: 6-phosphofructokinase (EC 2.7.1.11). Genes: pfkA (LYNGBM3L_51200, F4XYH1)
  beta-D-fructose 6-phosphate + ATP = beta-D-fructose 1,6-bisphosphate + ADP + H(+) [RHEA:16109]
Step 4 of 4: fructose-bisphosphate aldolase (EC 4.1.2.13). Genes: LYNGBM3L_35040 (F4XPK6)
  beta-D-fructose 1,6-bisphosphate = D-glyceraldehyde 3-phosphate + dihydroxyacetone phosphate [RHEA:14729]

Sub-pathway: D-glyceraldehyde 3-phosphate from glycerone phosphate
Step 1 of 1: triose-phosphate isomerase (EC 5.3.1.1). Genes: tpiA (LYNGBM3L_32350, F4XTS3)
  D-glyceraldehyde 3-phosphate = dihydroxyacetone phosphate [RHEA:18585]

Sub-pathway: pyruvate from D-glyceraldehyde 3-phosphate
Step 2 of 5: phosphoglycerate kinase (EC 2.7.2.3). Genes: pgk (LYNGBM3L_63210, F4Y125)
  (2R)-3-phosphoglycerate + ATP = (2R)-3-phospho-glyceroyl phosphate + ADP [RHEA:14801]
Step 3 of 5: phosphoglycerate mutase (2,3-diphosphoglycerate-dependent) (EC 5.4.2.11); phosphoglycerate mutase (2,3-diphosphoglycerate-independent) (EC 5.4.2.12). Genes: gpmI (LYNGBM3L_74680, F4Y451)
  (2R)-2-phosphoglycerate = (2R)-3-phosphoglycerate [RHEA:15901]
Step 4 of 5: phosphopyruvate hydratase (EC 4.2.1.11). Genes: eno (LYNGBM3L_59160, F4XZP8)
  (2R)-2-phosphoglycerate = phosphoenolpyruvate + H2O [RHEA:10164]
Step 5 of 5: pyruvate kinase (EC 2.7.1.40). Genes: LYNGBM3L_17390 (F4XSE5)
  pyruvate + ATP = phosphoenolpyruvate + ADP + H(+) [RHEA:18157]
